# A0A8I6G5V3
Organism: Rattus norvegicus (translated from human by orthology)
Evidence: text mining, prediction, high-throughput screens or automatic expansion of pathway diagrams; not curated as such by hand
Identifier: A0A8I6G5V3

Text-mined or predicted regulation:
- Vegfa acts on A0A8I6G5V3 [REACH, Sparser; PMID 27591897, 31921839, 33664994]
- Pten acts on A0A8I6G5V3 [Sparser; PMID 15865937, 32477121]
- Smg7 acts on A0A8I6G5V3 [REACH; PMID 27462439, 31511540]
- A0A8I6A2T9 acts on A0A8I6G5V3 [RLIMS-P; PMID 24567357]
- A6IW61 acts on A0A8I6G5V3 [Sparser; PMID 32589666]
- A6KJL6 acts on A0A8I6G5V3 [REACH; PMID 21437245]
- A6KT01 acts on A0A8I6G5V3 [REACH; PMID 21084607]
- Cdk9 (Cyclin-dependent kinase 9) acts on A0A8I6G5V3 [REACH, RLIMS-P; PMID 23603988]
- Mefv acts on A0A8I6G5V3 [REACH; PMID 21437245]
- Mtor acts on A0A8I6G5V3 [REACH; PMID 15625077]
- Nf1 acts on A0A8I6G5V3 [BEL-Large-Corpus; PMID 17157787]
- Oga acts on A0A8I6G5V3 [REACH; PMID 24918087]
- Pitrm1 acts on A0A8I6G5V3 [Sparser; PMID 26531827]
- Rps6ka3 acts on A0A8I6G5V3 [NetworKIN; PMID 17570479]
- S100a8 (Protein S100-A8) acts on A0A8I6G5V3 [REACH; PMID 25605238]
- Spry2 acts on A0A8I6G5V3 [REACH; PMID 19008219]
- A0A8I5ZRK0 induces transcription of A0A8I6G5V3 [ExTRI; PMID 11714701, 20588255, 21422812]
- Tp63 (Tumor protein 63) induces transcription of A0A8I6G5V3 [ExTRI; PMID 11714701, 12374749, 9405685]
- A6HC66 induces transcription of A0A8I6G5V3 [ExTRI; PMID 12606552, 15385570]
- Fli1 induces transcription of A0A8I6G5V3 [ExTRI; PMID 15592502, 20153576]
- Fos (Protein c-Fos) induces transcription of A0A8I6G5V3 [ExTRI, GEREDB; PMID 10348347, 12173040]
- Nkx3-1 induces transcription of A0A8I6G5V3 [ExTRI; PMID 12173040, 20530667]
- Ssrp1 (FACT complex subunit SSRP1) induces transcription of A0A8I6G5V3 [ExTRI; PMID 12374749, 9472631]
- A0A0G2JSI8 induces transcription of A0A8I6G5V3 [ExTRI; PMID 15640443]
- A0A8I5ZY95 induces transcription of A0A8I6G5V3 [ExTRI; PMID 20547751]
- A0A8I6AJP7 induces transcription of A0A8I6G5V3 [ExTRI; PMID 19648273]
- A6HB98 induces transcription of A0A8I6G5V3 [ExTRI, GEREDB; PMID 10856296]
- A6JNM5 induces transcription of A0A8I6G5V3 [ExTRI; PMID 10934161]
- A6KC47 induces transcription of A0A8I6G5V3 [ExTRI; PMID 23149414]
- A6KN76 represses transcription of A0A8I6G5V3 [GEREDB; PMID 17910948]
- Bcl11b induces transcription of A0A8I6G5V3 [ExTRI; PMID 22245141]
- D3ZN59 induces transcription of A0A8I6G5V3 [ExTRI; PMID 11748232]
- Ddit3 induces transcription of A0A8I6G5V3 [ExTRI; PMID 23982177]
- E2f2 represses transcription of A0A8I6G5V3 [GEREDB; PMID 11172602]
- Egr1 induces transcription of A0A8I6G5V3 [ExTRI; PMID 12755686]
- Ewsr1 induces transcription of A0A8I6G5V3 [ExTRI; PMID 20153576]
- Hes1 (Transcription factor HES-1) induces transcription of A0A8I6G5V3 [ExTRI; PMID 14990790]
- Hmgb2 (High mobility group protein B2) induces transcription of A0A8I6G5V3 [ExTRI; PMID 11748232]
- Hnf4a induces transcription of A0A8I6G5V3 [ExTRI, PAZAR, DoRothEA confidence D; PMID 22197810]
- Hr induces transcription of A0A8I6G5V3 [ExTRI; PMID 10856296]
- Litaf (Lipopolysaccharide-induced tumor necrosis factor-alpha factor homolog) induces transcription of A0A8I6G5V3 [ExTRI; PMID 10321740]
- Nfe2l2 (Nuclear factor erythroid 2-related factor 2) induces transcription of A0A8I6G5V3 [ExTRI; PMID 21211512]
- Nfkb1 induces transcription of A0A8I6G5V3 [GEREDB; PMID 10348347]
- Nr0b2 (Nuclear receptor subfamily 0 group B member 2) induces transcription of A0A8I6G5V3 [ExTRI; PMID 22197810]
- Nr2f2 (COUP transcription factor 2) induces transcription of A0A8I6G5V3 [ExTRI; PMID 9858609]
- Osr1 induces transcription of A0A8I6G5V3 [ExTRI; PMID 14990790]
- Smad4 (SMAD family member 4) induces transcription of A0A8I6G5V3 [GEREDB; PMID 19955655]
- Ttf1 induces transcription of A0A8I6G5V3 [ExTRI; PMID 22383580]
- Wt1 represses transcription of A0A8I6G5V3 [GEREDB; PMID 10744705]
- Zbtb7a induces transcription of A0A8I6G5V3 [ExTRI; PMID 17907153]
- Zfp362 induces transcription of A0A8I6G5V3 [ExTRI; PMID 11085543]
- Zkscan4 represses transcription of A0A8I6G5V3 [GEREDB; PMID 17910948]
- Transcription factors without a cited paper, each regulates transcription of A0A8I6G5V3: A0A8I5ZMQ8, A6IHU9, E2f4, Gata2, Tfap2c [PAZAR, DoRothEA confidence D]; A0A8I5ZPH2, A6JX14, A6KIC0, Bach2, Foxm1, Mbd4, Nfatc1, Smad5, Tgif2, Zfp318 [ReMap, DoRothEA confidence D]; A6K7B1 [ENCODE-distal]; Foxa1 [ENCODE-distal, ENCODE-proximal, PAZAR, DoRothEA confidence D]